EMBL GEMs Azotobacter vinelandii CA: Glutamate metabolism
Organism: Azotobacter vinelandii CA
5 reactions and 8 genes.
The model file names no subsystems; reactions are grouped by the subsystem or pathway that their identifiers have in BiGG, VMH, KEGG or MetaCyc, so a group may be only a fragment of its pathway.

- ATP + L-Glutamate + Ammonium → ADP + L-Glutamine + H+ + Phosphate in the cytosol. Glutamine synthetase (EC 6.3.1.2), encoded by ACZ5DL_RS07535 or glnA or ACZ5DL_RS00585.
- L-Glutamine + H2O → L-Glutamate + Ammonium in the cytosol. Glutaminase (EC 6.3.5.5), encoded by ACZ5DL_RS20190.
- L-Glutamate + H+ → 4-Aminobutanoate + CO2 in the cytosol. Glutamate Decarboxylase (EC 4.1.1.15), encoded by speA.
- L-Glutamate + H2O + NAD+ → 2-Oxoglutarate + H+ + NADH + Ammonium in the cytosol. Glutamate dehydrogenase  NAD (EC 1.4.1.4), encoded by ACZ5DL_RS14810.
- 2-Oxoglutarate + L-Glutamine + H+ + NADPH → 2 L-Glutamate + NADP+ in the cytosol. Glutamate synthase (NADPH) (EC 1.4.1.13), encoded by ACZ5DL_RS02375 and gltB.